MapMan bin: RNA processing > RNA modification > tRNA methylation > TRM11-TRM112 tRNA guanosine-methyltransferase complex
Species: Magnolia biondii
Database: MapMan bin assignment (PLAZA 5.0)
Identifier: 16.5.7.5
Parent bin: RNA processing > RNA modification > tRNA methylation
Child terms with annotated genes: RNA processing > RNA modification > tRNA methylation > TRM11-TRM112 tRNA guanosine-methyltransferase complex > component TRM11 (1); RNA processing > RNA modification > tRNA methylation > TRM11-TRM112 tRNA guanosine-methyltransferase complex > component TRM112 (1)

RNA processing > RNA modification > tRNA methylation > TRM11-TRM112 tRNA guanosine-methyltransferase complex > component TRM11 (1):
MBI06_g20970_MAGBIO

RNA processing > RNA modification > tRNA methylation > TRM11-TRM112 tRNA guanosine-methyltransferase complex > component TRM112 (1):
MBI05_g37052_MAGBIO
